Tryptophan metabolism - Mariprofundus aestuarium
KEGG pathway maes00380
Organism: Mariprofundus aestuarium (Prokaryotes > Bacteria > other Pseudomonadota > Mariprofundus)
Projected from a reference pathway through KEGG orthologs, so not all of it need apply to this organism.
Class: Metabolism > Amino acid metabolism

## Reactions
3-Hydroxyanthranilate => Cinnavalininate. 2 3-Hydroxyanthranilate + 4 Oxygen <=> Cinnavalininate + 2 Superoxide + 2 Hydrogen peroxide + 2 H+ (R02670, EC 1.11.1.21). Catalysed by catalase-peroxidase: Ga0123461_0257.
2-Oxoadipate => Glutaryl-CoA. 2-Oxoadipate + CoA + NAD+ <=> Glutaryl-CoA + CO2 + NADH + H+ (R01933, EC 1.2.1.-). Catalysed by dihydrolipoyl dehydrogenase: Ga0123461_2210; 2-oxoglutarate dehydrogenase E2 component (dihydrolipoamide succinyltransferase): Ga0123461_1817.
Crotonoyl-CoA => (S)-3-Hydroxybutanoyl-CoA. (S)-3-Hydroxybutanoyl-CoA <=> Crotonoyl-CoA + H2O (R03026, EC 4.2.1.17). Catalysed by 3-hydroxyacyl-CoA dehydrogenase / enoyl-CoA hydratase / 3-hydroxybutyryl-CoA epimerase: Ga0123461_1721.
(S)-3-Hydroxybutanoyl-CoA => Acetoacetyl-CoA. (S)-3-Hydroxybutanoyl-CoA + NAD+ <=> Acetoacetyl-CoA + NADH + H+ (R01975, EC 1.1.1.35). Catalysed by 3-hydroxyacyl-CoA dehydrogenase / enoyl-CoA hydratase / 3-hydroxybutyryl-CoA epimerase: Ga0123461_1721.
